Carbohydrate-active enzymes of one genome, by CAZy family (locus or protein name [GenBank protein]).
Glycoside Hydrolases (GH) in 38 proteins; GlycosylTransferases (GT) in 29 proteins; Polysaccharide Lyases (PL) in 3 proteins; Carbohydrate Esterases (CE) in 2 proteins; Carbohydrate-Binding Modules (CBM) in 11 proteins

GH1 (4): K6970_01000 [QZT21725.1]; K6970_04785 (LacG) [QZT22408.1]; K6970_09540 [QZT21478.1]; K6970_06815 [QZT20949.1]
GH2 (1): K6970_05320 (UidA) [QZT20665.1]
GH3 (4): K6970_05285 [QZT20658.1]; K6970_09840 [QZT22499.1]; K6970_05280 [QZT20657.1]; K6970_09850 [QZT21535.1]
GH4 (1): K6970_09545 [QZT21479.1]
GH13 (3): K6970_07125 [QZT21009.1]; K6970_01185 (TreC) [QZT21759.1]; K6970_07130 (GtfA) [QZT21010.1]
GH16+GH20 (1): K6970_03310 [QZT22131.1]
GH20 (1): K6970_08780 [QZT21330.1]
GH23 (1): K6970_04315 [QZT22319.1]
GH25 (1): K6970_02545 [QZT21996.1]
GH32 (2): K6970_08345 [QZT21247.1]; K6970_06110 [QZT20816.1]
GH35 (1): K6970_02200 [QZT21931.1]
GH36 (2): K6970_07150 [QZT21014.1]; K6970_00950 [QZT21716.1]
GH38 (1): K6970_08790 [QZT21332.1]
GH73 (1): K6970_05905 (fragment) [QZT22492.1]
GH77 (2): K6970_01885 (MalQ) [QZT21885.1]; K6970_09775 (MalQ) [QZT21521.1]
GH85+CBM32 (1): K6970_08805 [QZT21335.1]
GH88 (1): K6970_05580 [QZT20715.1]
GH92 (1): K6970_08800 [QZT21334.1]
GH125 (1): K6970_08795 [QZT21333.1]
GH136 (1): K6970_01115 [QZT21746.1]
GH170 (2): K6970_09535 [QZT21477.1]; K6970_08845 [QZT21342.1]
GH185 (1): K6970_01110 [QZT21745.1]
GT2 (9): K6970_05890 [QZT20773.1]; K6970_09835 [QZT21533.1]; K6970_02780 [QZT22041.1]; K6970_04650 [QZT22384.1]; K6970_05840 [QZT20764.1]; K6970_02785 [QZT22042.1]; K6970_05855 [QZT20767.1]; K6970_01620 (fragment) [QZT21844.1]; K6970_08655 [QZT21306.1]
GT4 (7): K6970_05850 [QZT20766.1]; K6970_02760 [QZT22037.1]; K6970_05845 [QZT20765.1]; K6970_02765 [QZT22038.1]; K6970_06270 [QZT20848.1]; K6970_05895 [QZT20774.1]; K6970_06265 [QZT20847.1]
GT5 (1): K6970_04695 (GlgA) [QZT22392.1]
GT8 (1): K6970_05860 [QZT20768.1]
GT28 (1): K6970_02340 [QZT21956.1]
GT35 (2): K6970_06605 (GlgP) [QZT20907.1]; K6970_01890 (GlgP) [QZT21886.1]
GT51 (3): K6970_00730 (Pbp1B) [QZT21674.1]; K6970_01970 (Pbp1A) [QZT21900.1]; K6970_09115 (Pbp2A) [QZT21395.1]
GT100 (1): K6970_02805 [QZT22045.1]
GT119 (2): K6970_02560 [QZT21999.1]; K6970_06925 [QZT20970.1]
GTnc (2): K6970_05830 [QZT20762.1]; K6970_02770 [QZT22039.1]
PL8 (1): K6970_05550 (fragment) [QZT20709.1]
PL12 (1): K6970_05535 [QZT20706.1]
CE4 (1): K6970_07520 [QZT21085.1]
CE9 (1): K6970_05755 (NagA) [QZT20749.1]
CBM32 (1): K6970_09655 [QZT21500.1]
CBM41+CBM41+GH13+CBM41+CBM41+CBM48+GH13 (1): K6970_09480 [QZT21466.1]
CBM48+GH13 (1): K6970_04700 (GlgB) [QZT22393.1]
CBM50 (3): K6970_09950 [QZT22500.1]; K6970_03170 [QZT22106.1]; K6970_01180 [QZT21758.1]
CBM68+CBM48+GH13 (1): K6970_09805 (PulA) [QZT21527.1]
CBM70+PL8 (1): K6970_05555 (fragment) [QZT20710.1]

Name of this entry: Streptococcus suis Transconjugant cFJSM5.